Organism: Rhodoluna lacicola MWH-Ta8, genome GCF_000699505.1 (Actinomycetota); 10 of 14 orthologous groups of one pathway present.

- GlnS, Glutamyl-tRNA synthetase (COG0008; EC 6.1.1.17): RHOLA_RS05340 (WP_038502940.1, 506 aa)
- HemA, Glutamyl-tRNA reductase (COG0373; EC 1.2.1.70): RHOLA_RS01440 (WP_158384479.1, 420 aa)
- HemL, Glutamate-1-semialdehyde aminotransferase (COG0001; EC 5.4.3.8): RHOLA_RS01425 (WP_051636168.1, 438 aa), RHOLA_RS02810 (WP_038502209.1, 451 aa)
- HemB, Delta-aminolevulinic acid dehydratase (porphobilinogen synthase) (COG0113; EC 4.2.1.24): RHOLA_RS01430 (WP_038501894.1, 328 aa)
- HemC, Porphobilinogen deaminase (COG0181; EC 2.5.1.61): RHOLA_RS07195 (WP_084321325.1, 558 aa)
- HemD, Uroporphyrinogen-III synthase (COG1587; EC 4.2.1.75): RHOLA_RS07195 (WP_084321325.1, 558 aa)
- HemE, Uroporphyrinogen-III decarboxylase (COG0407; EC 4.1.1.37): RHOLA_RS01445 (WP_038501898.1, 352 aa)
- HemN, Coproporphyrinogen III oxidase, SAM-dependent (COG0635; EC 1.3.98.3): RHOLA_RS03050 (WP_038502258.1, 411 aa)
- HemY, Protoporphyrinogen IX oxidase (COG1232; EC 1.3.3.4): RHOLA_RS01450 (WP_158384481.1, 447 aa)
- HemH, Protoheme ferro-lyase (ferrochelatase) (COG0276; EC 4.99.1.1): RHOLA_RS01460 (WP_038501900.1, 367 aa)
Not found in this genome: HemF (COG0408), FldA (COG0716), HemJ (COG1981), CysG2 (COG1648)

Pathway or system: Heme biosynthesis.
